Proline degradation in Vicingaceae bacterium

Genome GCA_030584125.1 (Bacteroidota); 2 of 2 orthologous groups present.

- AdhE, Succinate-semialdehyde dehydrogenase (COG1012; EC 1.2.1.16): QY303_00800 (WKZ75438.1, 289 aa), QY303_01275 (WKZ75529.1, 480 aa), QY303_02195 (WKZ75707.1, 474 aa), QY303_07885 (WKZ74066.1, 543 aa), QY303_11280 (WKZ74719.1, 486 aa), QY303_12700 (WKZ74995.1, 682 aa), QY303_13090 (WKZ75073.1, 516 aa)
- PutA, Proline dehydrogenase (COG0506; EC 1.5.5.2): QY303_11925 (WKZ74841.1, 393 aa)
